Regulon: Zpz_sc01126.1.g00020.1.sm.mkhc targets (part 2 of 2)
Species: Zoysia pacifica
Database: PlantRegMap

Genes with the motif in their promoter, continued:
Zpz_sc00006.1.g00400.1.am.mk, Zpz_sc00058.1.g00870.1.sm.mkhc, Zpz_sc00341.1.g00220.1.sm.mk, Zpz_sc02988.1.g00030.1.am.mk, Zpz_sc00810.1.g00010.1.sm.mkhc, Zpz_sc01505.1.g00060.1.sm.mkhc, Zpz_sc03391.1.g00100.1.sm.mkhc, Zpz_sc02075.1.g00170.1.sm.mkhc, Zpz_sc00859.1.g00100.1.am.mk, Zpz_sc01667.1.g00100.1.am.mk, Zpz_sc00356.1.g00130.1.sm.mk, Zpz_sc05302.1.g00010.1.sm.mk, Zpz_sc04363.1.g00020.1.sm.mkhc, Zpz_sc00125.1.g00330.1.am.mk, Zpz_sc05872.1.g00010.1.am.mk, Zpz_sc01914.1.g00030.1.sm.mkhc, Zpz_sc00007.1.g00700.1.am.mk, Zpz_sc03816.1.g00040.1.sm.mk, Zpz_sc00167.1.g00010.1.am.mk, Zpz_sc04091.1.g00020.1.sm.mk, Zpz_sc00372.1.g00300.1.am.mk, Zpz_sc00121.1.g00360.1.am.mk, Zpz_sc03954.1.g00020.1.sm.mk, Zpz_sc00102.1.g00080.1.am.mk, Zpz_sc04882.1.g00010.1.am.mk,
Zpz_sc00079.1.g00640.1.am.mk, Zpz_sc00651.1.g00150.1.am.mk, Zpz_sc00607.1.g00280.1.am.mk, Zpz_sc00235.1.g00120.1.sm.mkhc, Zpz_sc01644.1.g00090.1.sm.mkhc, Zpz_sc01924.1.g00070.1.am.mk, Zpz_sc03263.1.g00050.1.am.mk, Zpz_sc01301.1.g00100.1.am.mk, Zpz_sc00155.1.g00520.1.am.mkhc, Zpz_sc01272.1.g00230.1.am.mk, Zpz_sc01451.1.g00140.1.am.mk, Zpz_sc06106.1.g00030.1.am.mk, Zpz_sc02709.1.g00060.1.am.mk, Zpz_sc01106.1.g00130.1.sm.mkhc, Zpz_sc02024.1.g00020.1.am.mk, Zpz_sc00269.1.g00040.1.am.mkhc, Zpz_sc02296.1.g00030.1.am.mk, Zpz_sc00346.1.g00040.1.am.mk, Zpz_sc06344.1.g00010.1.am.mk, Zpz_sc00984.1.g00170.1.am.mk, Zpz_sc01325.1.g00070.1.am.mkhc, Zpz_sc00213.1.g00110.1.sm.mkhc, Zpz_sc00911.1.g00200.1.am.mk, Zpz_sc01739.1.g00020.1.sm.mkhc, Zpz_sc01705.1.g00030.1.sm.mk,
Zpz_sc01344.1.g00040.1.am.mk, Zpz_sc00278.1.g00370.1.am.mk, Zpz_sc01763.1.g00090.1.am.mk, Zpz_sc03751.1.g00030.1.sm.mk, Zpz_sc01264.1.g00110.1.am.mk, Zpz_sc02890.1.g00040.1.am.mk, Zpz_sc01836.1.g00010.1.sm.mkhc, Zpz_sc01990.1.g00070.1.am.mkhc, Zpz_sc00330.1.g00130.1.am.mk, Zpz_sc03899.1.g00030.1.am.mk, Zpz_sc00717.1.g00170.1.am.mk, Zpz_sc01987.1.g00050.1.am.mk, Zpz_sc00496.1.g00220.1.sm.mkhc, Zpz_sc00183.1.g00270.1.am.mkhc, Zpz_sc00193.1.g00090.1.sm.mk, Zpz_sc00243.1.g00120.1.am.mk, Zpz_sc00228.1.g00200.1.sm.mkhc, Zpz_sc02864.1.g00030.1.sm.mk, Zpz_sc02084.1.g00040.1.sm.mkhc, Zpz_sc00337.1.g00250.1.am.mk, Zpz_sc01631.1.g00040.1.am.mk, Zpz_sc00027.1.g00640.1.sm.mk, Zpz_sc01104.1.g00030.1.am.mk, Zpz_sc02291.1.g00020.1.sm.mkhc, Zpz_sc02968.1.g00050.1.sm.mkhc,
Zpz_sc05145.1.g00020.1.am.mk, Zpz_sc00082.1.g00190.1.am.mk, Zpz_sc01615.1.g00070.1.am.mk, Zpz_sc01012.1.g00090.1.sm.mk, Zpz_sc00034.1.g00380.1.am.mk, Zpz_sc00931.1.g00090.1.am.mk, Zpz_sc03478.1.g00050.1.am.mk, Zpz_sc02475.1.g00010.1.am.mk, Zpz_sc00209.1.g00470.1.am.mk, Zpz_sc00150.1.g00070.1.am.mkhc, Zpz_sc02725.1.g00070.1.sm.mkhc, Zpz_sc04026.1.g00060.1.am.mk, Zpz_sc01147.1.g00240.1.am.mk, Zpz_sc03529.1.g00020.1.am.mk, Zpz_sc03667.1.g00010.1.am.mk, Zpz_sc00002.1.g01440.1.am.mk, Zpz_sc01978.1.g00010.1.am.mk, Zpz_sc01411.1.g00020.1.am.mk, Zpz_sc01279.1.g00120.1.am.mk, Zpz_sc01115.1.g00260.1.sm.mk, Zpz_sc00379.1.g00080.1.sm.mkhc, Zpz_sc00780.1.g00330.1.am.mk, Zpz_sc00539.1.g00260.1.sm.mk, Zpz_sc01350.1.g00010.1.am.mk, Zpz_sc02243.1.g00040.1.am.mkhc,
Zpz_sc02116.1.g00100.1.am.mkhc, Zpz_sc02817.1.g00040.1.am.mkhc, Zpz_sc00315.1.g00200.1.am.mkhc, Zpz_sc00155.1.g00540.1.am.mk, Zpz_sc00029.1.g00200.1.am.mk, Zpz_sc01190.1.g00020.1.sm.mkhc, Zpz_sc01056.1.g00190.1.sm.mk, Zpz_sc00404.1.g00190.1.am.mk, Zpz_sc00194.1.g00060.1.am.mk, Zpz_sc04172.1.g00010.1.sm.mk, Zpz_sc01237.1.g00020.1.am.mk, Zpz_sc00196.1.g00490.1.sm.mk, Zpz_sc01118.1.g00040.1.sm.mk, Zpz_sc00772.1.g00200.1.sm.mk, Zpz_sc00459.1.g00010.1.am.mk, Zpz_sc02016.1.g00060.1.am.mk, Zpz_sc00113.1.g00370.1.sm.mkhc, Zpz_sc00948.1.g00140.1.am.mk, Zpz_sc00001.1.g03400.1.am.mk, Zpz_sc01414.1.g00020.1.am.mk, Zpz_sc00008.1.g00700.1.am.mkhc, Zpz_sc00035.1.g00370.1.sm.mkhc, Zpz_sc00629.1.g00070.1.am.mk, Zpz_sc00029.1.g00410.1.sm.mkhc, Zpz_sc03216.1.g00030.1.am.mk,
Zpz_sc03671.1.g00020.1.am.mk, Zpz_sc00144.1.g00190.1.am.mkhc, Zpz_sc00496.1.g00100.1.am.mk, Zpz_sc01019.1.g00090.1.am.mkhc, Zpz_sc00803.1.g00170.1.am.mk, Zpz_sc04861.1.g00010.1.am.mkhc, Zpz_sc00002.1.g00520.1.am.mk, Zpz_sc00171.1.g00460.1.am.mk, Zpz_sc00134.1.g00560.1.am.mk, Zpz_sc00317.1.g00040.1.am.mk, Zpz_sc00622.1.g00260.1.am.mk, Zpz_sc05198.1.g00020.1.am.mk, Zpz_sc00151.1.g00040.1.am.mk, Zpz_sc00441.1.g00110.1.am.mk, Zpz_sc02520.1.g00040.1.am.mk, Zpz_sc01029.1.g00100.1.am.mk, Zpz_sc00144.1.g00010.1.am.mk, Zpz_sc01823.1.g00040.1.sm.mkhc, Zpz_sc01333.1.g00070.1.am.mk, Zpz_sc00531.1.g00050.1.sm.mk, Zpz_sc00061.1.g00350.1.am.mk, Zpz_sc00448.1.g00280.1.am.mk, Zpz_sc04109.1.g00030.1.am.mk, Zpz_sc01115.1.g00230.1.sm.mk, Zpz_sc00379.1.g00320.1.am.mk,
Zpz_sc01893.1.g00070.1.am.mk, Zpz_sc00650.1.g00160.1.am.mk, Zpz_sc00227.1.g00140.1.am.mk, Zpz_sc00168.1.g00680.1.am.mk, Zpz_sc05423.1.g00010.1.sm.mk, Zpz_sc03932.1.g00060.1.sm.mk, Zpz_sc03052.1.g00050.1.sm.mkhc, Zpz_sc00434.1.g00380.1.am.mk, Zpz_sc02232.1.g00130.1.am.mk, Zpz_sc03841.1.g00020.1.am.mk, Zpz_sc02680.1.g00070.1.am.mk, Zpz_sc00233.1.g00230.1.am.mkhc, Zpz_sc01091.1.g00030.1.am.mk, Zpz_sc00785.1.g00140.1.am.mk, Zpz_sc04413.1.g00030.1.am.mk, Zpz_sc01772.1.g00070.1.am.mk, Zpz_sc01550.1.g00070.1.sm.mkhc, Zpz_sc02132.1.g00060.1.sm.mkhc, Zpz_sc01240.1.g00030.1.am.mk, Zpz_sc01009.1.g00030.1.am.mk, Zpz_sc00091.1.g00280.1.sm.mk, Zpz_sc02864.1.g00090.1.am.mk, Zpz_sc00475.1.g00340.1.sm.mk, Zpz_sc03221.1.g00020.1.sm.mkhc, Zpz_sc01107.1.g00230.1.sm.mk,
Zpz_sc02245.1.g00100.1.sm.mkhc, Zpz_sc00016.1.g00960.1.am.mk, Zpz_sc01057.1.g00030.1.am.mkhc, Zpz_sc00788.1.g00020.1.am.mk, Zpz_sc00142.1.g00200.1.am.mk, Zpz_sc00627.1.g00280.1.am.mk, Zpz_sc01293.1.g00080.1.sm.mkhc, Zpz_sc00165.1.g00110.1.sm.mkhc, Zpz_sc01595.1.g00080.1.am.mk, Zpz_sc02481.1.g00120.1.sm.mk, Zpz_sc00970.1.g00100.1.am.mkhc, Zpz_sc00755.1.g00100.1.am.mk, Zpz_sc03074.1.g00020.1.sm.mkhc, Zpz_sc00370.1.g00030.1.sm.mk, Zpz_sc02033.1.g00050.1.sm.mk, Zpz_sc00146.1.g00470.1.am.mk, Zpz_sc01581.1.g00090.1.sm.mk, Zpz_sc02981.1.g00010.1.am.mk, Zpz_sc02290.1.g00020.1.sm.mkhc, Zpz_sc01134.1.g00060.1.am.mk, Zpz_sc00123.1.g00250.1.am.mk, Zpz_sc00627.1.g00440.1.sm.mk, Zpz_sc04215.1.g00010.1.am.mk, Zpz_sc01038.1.g00070.1.am.mk, Zpz_sc00007.1.g00310.1.sm.mkhc,
Zpz_sc00635.1.g00020.1.sm.mk, Zpz_sc00819.1.g00050.1.am.mk, Zpz_sc00937.1.g00140.1.am.mk, Zpz_sc01396.1.g00030.1.sm.mk, Zpz_sc00357.1.g00040.1.am.mk, Zpz_sc01382.1.g00040.1.am.mk, Zpz_sc03021.1.g00020.1.am.mkhc, Zpz_sc01855.1.g00120.1.sm.mkhc, Zpz_sc01405.1.g00160.1.sm.mk, Zpz_sc01032.1.g00020.1.am.mk, Zpz_sc00063.1.g00210.1.am.mk, Zpz_sc00769.1.g00200.1.sm.mk, Zpz_sc01124.1.g00010.1.sm.mk, Zpz_sc02843.1.g00070.1.sm.mk, Zpz_sc00077.1.g00270.1.sm.mkhc, Zpz_sc04368.1.g00020.1.sm.mkhc, Zpz_sc00872.1.g00010.1.am.mk, Zpz_sc00913.1.g00070.1.sm.mk, Zpz_sc00194.1.g00220.1.am.mk, Zpz_sc00783.1.g00190.1.am.mkhc, Zpz_sc00016.1.g01550.1.am.mk, Zpz_sc04024.1.g00040.1.am.mk, Zpz_sc00636.1.g00280.1.am.mk, Zpz_sc00069.1.g00050.1.sm.mkhc, Zpz_sc00581.1.g00200.1.sm.mkhc,
Zpz_sc00466.1.g00250.1.am.mk, Zpz_sc00440.1.g00070.1.am.mk, Zpz_sc00363.1.g00400.1.am.mkhc, Zpz_sc02306.1.g00090.1.sm.mk, Zpz_sc01036.1.g00110.1.am.mk, Zpz_sc03260.1.g00050.1.sm.mkhc, Zpz_sc00419.1.g00200.1.am.mk, Zpz_sc00292.1.g00160.1.sm.mkhc, Zpz_sc02277.1.g00080.1.es.mkhc, Zpz_sc01311.1.g00060.1.am.mk, Zpz_sc02553.1.g00010.1.sm.mkhc, Zpz_sc04302.1.g00040.1.am.mk, Zpz_sc00556.1.g00060.1.sm.mk, Zpz_sc01084.1.g00020.1.am.mk, Zpz_sc02346.1.g00060.1.am.mkhc, Zpz_sc00263.1.g00080.1.es.mkhc, Zpz_sc00175.1.g00490.1.am.mk, Zpz_sc00236.1.g00320.1.sm.mkhc, Zpz_sc00140.1.g00380.1.am.mkhc, Zpz_sc01144.1.g00130.1.am.mk, Zpz_sc05987.1.g00010.1.am.mk, Zpz_sc02915.1.g00030.1.sm.mk, Zpz_sc00772.1.g00210.1.sm.mkhc, Zpz_sc00395.1.g00090.1.am.mk, Zpz_sc00221.1.g00060.1.sm.mk,
Zpz_sc00589.1.g00100.1.am.mkhc, Zpz_sc00424.1.g00090.1.sm.mk, Zpz_sc00119.1.g00550.1.am.mk, Zpz_sc00986.1.g00080.1.sm.mk, Zpz_sc04402.1.g00010.1.sm.mk, Zpz_sc00164.1.g00350.1.am.mk, Zpz_sc00667.1.g00090.1.sm.mk, Zpz_sc00020.1.g01050.1.am.mk, Zpz_sc00088.1.g00370.1.am.mk, Zpz_sc00034.1.g00810.1.am.mk, Zpz_sc01829.1.g00150.1.am.mk, Zpz_sc04109.1.g00020.1.am.mk, Zpz_sc00265.1.g00060.1.am.mkhc, Zpz_sc02565.1.g00020.1.sm.mk, Zpz_sc00065.1.g00120.1.sm.mkhc, Zpz_sc07045.1.g00010.1.am.mk, Zpz_sc00045.1.g00270.1.am.mk, Zpz_sc01644.1.g00050.1.am.mk, Zpz_sc00579.1.g00060.1.am.mk, Zpz_sc01606.1.g00160.1.am.mk, Zpz_sc00015.1.g01040.1.am.mk, Zpz_sc00119.1.g00560.1.am.mk, Zpz_sc01995.1.g00050.1.am.mk, Zpz_sc00629.1.g00270.1.am.mk, Zpz_sc00283.1.g00240.1.sm.mk,
Zpz_sc00194.1.g00560.1.sm.mk, Zpz_sc03743.1.g00020.1.sm.mk, Zpz_sc00833.1.g00100.1.am.mk, Zpz_sc00221.1.g00010.1.am.mk, Zpz_sc01313.1.g00090.1.am.mk, Zpz_sc02501.1.g00040.1.am.mk, Zpz_sc00670.1.g00200.1.sm.mk, Zpz_sc02773.1.g00010.1.sm.mk, Zpz_sc04387.1.g00030.1.am.mk, Zpz_sc03337.1.g00060.1.sm.mkhc, Zpz_sc01188.1.g00150.1.am.mk, Zpz_sc00692.1.g00060.1.am.mkhc, Zpz_sc00588.1.g00040.1.sm.mkhc, Zpz_sc00038.1.g00210.1.am.mk, Zpz_sc03483.1.g00010.1.am.mk, Zpz_sc00633.1.g00370.1.am.mk, Zpz_sc04283.1.g00020.1.am.mk, Zpz_sc04464.1.g00040.1.sm.mkhc, Zpz_sc00244.1.g00010.1.am.mk, Zpz_sc02637.1.g00060.1.am.mk, Zpz_sc03592.1.g00020.1.am.mk, Zpz_sc04092.1.g00010.1.am.mk, Zpz_sc00596.1.g00140.1.am.mk, Zpz_sc00755.1.g00070.1.am.mk, Zpz_sc00046.1.g00230.1.sm.mk,
Zpz_sc01178.1.g00020.1.sm.mkhc, Zpz_sc01263.1.g00150.1.am.mk, Zpz_sc00697.1.g00170.1.sm.mkhc, Zpz_sc00167.1.g00210.1.am.mk, Zpz_sc02083.1.g00050.1.sm.mk, Zpz_sc01447.1.g00060.1.am.mk, Zpz_sc01420.1.g00020.1.am.mk, Zpz_sc02830.1.g00060.1.am.mk, Zpz_sc00323.1.g00110.1.sm.mkhc, Zpz_sc00121.1.g00430.1.sm.mkhc, Zpz_sc00973.1.g00120.1.sm.mkhc, Zpz_sc00945.1.g00180.1.am.mk, Zpz_sc00013.1.g00940.1.am.mk, Zpz_sc00034.1.g00760.1.am.mk, Zpz_sc00516.1.g00180.1.am.mk, Zpz_sc00267.1.g00390.1.sm.mkhc, Zpz_sc00277.1.g00100.1.sm.mkhc, Zpz_sc05328.1.g00030.1.sm.mk, Zpz_sc02914.1.g00050.1.am.mkhc, Zpz_sc01020.1.g00040.1.sm.mkhc, Zpz_sc00019.1.g00520.1.am.mk, Zpz_sc00087.1.g00080.1.am.mkhc, Zpz_sc11152.1.g00010.1.sm.mk, Zpz_sc00079.1.g00130.1.sm.mk, Zpz_sc00026.1.g01180.1.sm.mk,
Zpz_sc00588.1.g00140.1.am.mk, Zpz_sc02425.1.g00020.1.sm.mk, Zpz_sc01084.1.g00180.1.am.mk, Zpz_sc00007.1.g00530.1.sm.mk, Zpz_sc02090.1.g00040.1.sm.mkhc, Zpz_sc00620.1.g00230.1.am.mk, Zpz_sc00776.1.g00060.1.am.mk, Zpz_sc00837.1.g00010.1.am.mk, Zpz_sc02296.1.g00020.1.am.mk, Zpz_sc02918.1.g00040.1.am.mk, Zpz_sc00107.1.g00510.1.sm.mk, Zpz_sc00083.1.g00130.1.am.mk, Zpz_sc00124.1.g00160.1.sm.mkhc, Zpz_sc00516.1.g00140.1.am.mk, Zpz_sc00755.1.g00090.1.sm.mk, Zpz_sc00800.1.g00040.1.am.mk, Zpz_sc00055.1.g00460.1.am.mk, Zpz_sc00046.1.g00220.1.sm.mk, Zpz_sc00365.1.g00220.1.am.mkhc, Zpz_sc00545.1.g00100.1.am.mk, Zpz_sc00291.1.g00110.1.am.mk, Zpz_sc00194.1.g00080.1.sm.mk, Zpz_sc00045.1.g00140.1.am.mk, Zpz_sc00045.1.g00710.1.sm.mkhc, Zpz_sc00072.1.g00400.1.am.mkhc,
Zpz_sc00606.1.g00290.1.sm.mkhc, Zpz_sc00183.1.g00220.1.sm.mkhc, Zpz_sc00241.1.g00180.1.sm.mk, Zpz_sc00259.1.g00290.1.am.mk, Zpz_sc00007.1.g00910.1.sm.mk, Zpz_sc00615.1.g00100.1.sm.mk, Zpz_sc01049.1.g00080.1.am.mk, Zpz_sc01268.1.g00020.1.am.mk, Zpz_sc01077.1.g00070.1.sm.mkhc, Zpz_sc00101.1.g00240.1.am.mk, Zpz_sc00026.1.g00460.1.sm.mkhc, Zpz_sc02671.1.g00050.1.am.mk, Zpz_sc02833.1.g00040.1.am.mk, Zpz_sc00667.1.g00170.1.am.mk, Zpz_sc00095.1.g00120.1.am.mk, Zpz_sc00899.1.g00180.1.am.mk, Zpz_sc00341.1.g00340.1.am.mk, Zpz_sc00245.1.g00200.1.sm.mk, Zpz_sc09480.1.g00010.1.am.mk, Zpz_sc00979.1.g00020.1.am.mk, Zpz_sc00767.1.g00080.1.es.mkhc, Zpz_sc00253.1.g00110.1.am.mk, Zpz_sc04519.1.g00020.1.am.mk, Zpz_sc01451.1.g00050.1.am.mkhc, Zpz_sc00065.1.g00350.1.sm.mkhc,
Zpz_sc00144.1.g00170.1.am.mk, Zpz_sc05251.1.g00010.1.am.mk, Zpz_sc00182.1.g00020.1.am.mk, Zpz_sc00771.1.g00100.1.am.mk, Zpz_sc00298.1.g00110.1.am.mk, Zpz_sc00374.1.g00060.1.sm.mkhc, Zpz_sc00051.1.g00100.1.sm.mk, Zpz_sc02786.1.g00040.1.sm.mk, Zpz_sc00168.1.g00400.1.sm.mkhc, Zpz_sc00017.1.g00960.1.am.mk, Zpz_sc00438.1.g00300.1.am.mk, Zpz_sc01887.1.g00100.1.am.mk, Zpz_sc00139.1.g00290.1.sm.mk, Zpz_sc00598.1.g00200.1.am.mk, Zpz_sc01243.1.g00150.1.am.mk, Zpz_sc00393.1.g00130.1.sm.mk, Zpz_sc02358.1.g00030.1.sm.mk, Zpz_sc01022.1.g00180.1.am.mk, Zpz_sc00764.1.g00040.1.sm.mkhc, Zpz_sc01553.1.g00050.1.sm.mkhc, Zpz_sc00200.1.g00320.1.sm.mkhc, Zpz_sc02157.1.g00050.1.am.mk, Zpz_sc01305.1.g00080.1.am.mkhc, Zpz_sc00232.1.g00230.1.am.mk, Zpz_sc04103.1.g00040.1.am.mk,
Zpz_sc03370.1.g00010.1.am.mk, Zpz_sc01072.1.g00160.1.am.mk, Zpz_sc01039.1.g00130.1.am.mk, Zpz_sc01724.1.g00070.1.am.mk, Zpz_sc03282.1.g00080.1.sm.mk, Zpz_sc00197.1.g00410.1.sm.mk, Zpz_sc01702.1.g00100.1.am.mk, Zpz_sc01622.1.g00070.1.am.mk, Zpz_sc04751.1.g00010.1.sm.mk, Zpz_sc00110.1.g00510.1.am.mk, Zpz_sc00479.1.g00060.1.sm.mkhc, Zpz_sc04569.1.g00040.1.sm.mk, Zpz_sc04958.1.g00020.1.am.mk, Zpz_sc04629.1.g00040.1.am.mk, Zpz_sc04125.1.g00020.1.am.mk, Zpz_sc00397.1.g00080.1.sm.mk, Zpz_sc01226.1.g00150.1.am.mk, Zpz_sc03813.1.g00030.1.am.mk, Zpz_sc01930.1.g00200.1.am.mk, Zpz_sc03466.1.g00040.1.am.mk, Zpz_sc01169.1.g00060.1.am.mk, Zpz_sc00362.1.g00170.1.am.mk, Zpz_sc01112.1.g00190.1.sm.mkhc, Zpz_sc00289.1.g00250.1.am.mk, Zpz_sc03741.1.g00060.1.am.mk,
Zpz_sc00232.1.g00560.1.am.mk, Zpz_sc02332.1.g00010.1.sm.mk, Zpz_sc01782.1.g00080.1.sm.mk, Zpz_sc00053.1.g00500.1.sm.mk, Zpz_sc00551.1.g00160.1.am.mk, Zpz_sc00091.1.g00270.1.sm.mkhc, Zpz_sc00016.1.g00150.1.sm.mk, Zpz_sc01507.1.g00120.1.sm.mkhc, Zpz_sc08080.1.g00010.1.sm.mk, Zpz_sc03633.1.g00030.1.sm.mkhc, Zpz_sc00141.1.g00400.1.am.mk, Zpz_sc01578.1.g00090.1.sm.mk, Zpz_sc01553.1.g00060.1.sm.mk, Zpz_sc00235.1.g00360.1.sm.mk, Zpz_sc00042.1.g00470.1.am.mk, Zpz_sc01617.1.g00060.1.am.mk, Zpz_sc00321.1.g00230.1.sm.mk, Zpz_sc00733.1.g00130.1.am.mkhc, Zpz_sc04051.1.g00010.1.am.mkhc, Zpz_sc00020.1.g00430.1.am.mk, Zpz_sc00512.1.g00160.1.am.mk, Zpz_sc00255.1.g00140.1.am.mk, Zpz_sc04328.1.g00010.1.am.mk, Zpz_sc01222.1.g00060.1.sm.mkhc, Zpz_sc02491.1.g00040.1.sm.mkhc,
Zpz_sc01823.1.g00050.1.am.mk, Zpz_sc03375.1.g00020.1.sm.mk, Zpz_sc00220.1.g00190.1.sm.mk, Zpz_sc00600.1.g00070.1.am.mk, Zpz_sc00277.1.g00440.1.am.mk, Zpz_sc03258.1.g00050.1.sm.mkhc, Zpz_sc00377.1.g00110.1.sm.mkhc, Zpz_sc01920.1.g00060.1.am.mk, Zpz_sc00172.1.g00370.1.sm.mk, Zpz_sc01877.1.g00080.1.am.mk, Zpz_sc00108.1.g00140.1.am.mk, Zpz_sc03037.1.g00030.1.sm.mk, Zpz_sc04544.1.g00010.1.am.mk, Zpz_sc00875.1.g00190.1.am.mk, Zpz_sc02769.1.g00050.1.es.mkhc, Zpz_sc00536.1.g00160.1.sm.mk, Zpz_sc00641.1.g00040.1.sm.mk, Zpz_sc01273.1.g00100.1.am.mk, Zpz_sc00258.1.g00490.1.sm.mk, Zpz_sc00424.1.g00080.1.am.mk, Zpz_sc01310.1.g00070.1.am.mk, Zpz_sc01814.1.g00080.1.am.mk, Zpz_sc01069.1.g00020.1.am.mk, Zpz_sc00141.1.g00390.1.am.mk, Zpz_sc01797.1.g00080.1.am.mk,
Zpz_sc03319.1.g00100.1.am.mk, Zpz_sc01793.1.g00130.1.am.mk, Zpz_sc00630.1.g00060.1.am.mk, Zpz_sc03643.1.g00020.1.sm.mk, Zpz_sc05969.1.g00010.1.am.mk, Zpz_sc00683.1.g00040.1.am.mk, Zpz_sc01223.1.g00050.1.am.mk, Zpz_sc01912.1.g00050.1.sm.mkhc, Zpz_sc00523.1.g00130.1.am.mk, Zpz_sc00583.1.g00110.1.am.mk, Zpz_sc03908.1.g00010.1.sm.mkhc, Zpz_sc00802.1.g00190.1.am.mk, Zpz_sc00905.1.g00040.1.am.mk, Zpz_sc04544.1.g00020.1.am.mk, Zpz_sc01553.1.g00140.1.sm.mkhc, Zpz_sc01198.1.g00010.1.am.mk, Zpz_sc03130.1.g00090.1.am.mk, Zpz_sc07825.1.g00010.1.sm.mk, Zpz_sc04358.1.g00010.1.am.mk, Zpz_sc02764.1.g00010.1.am.mk, Zpz_sc01653.1.g00160.1.am.mk, Zpz_sc02222.1.g00060.1.sm.mkhc, Zpz_sc04528.1.g00020.1.sm.mk, Zpz_sc01160.1.g00050.1.am.mkhc, Zpz_sc00590.1.g00100.1.am.mk,
Zpz_sc02333.1.g00110.1.am.mkhc, Zpz_sc04145.1.g00070.1.sm.mk, Zpz_sc10090.1.g00010.1.am.mk, Zpz_sc00291.1.g00080.1.sm.mkhc, Zpz_sc00651.1.g00140.1.am.mk, Zpz_sc01422.1.g00150.1.am.mk, Zpz_sc01642.1.g00140.1.sm.mk, Zpz_sc03635.1.g00020.1.am.mk, Zpz_sc00041.1.g00320.1.am.mk, Zpz_sc01429.1.g00180.1.am.mkhc, Zpz_sc00543.1.g00270.1.am.mk, Zpz_sc00073.1.g00360.1.am.mk, Zpz_sc02643.1.g00090.1.am.mk, Zpz_sc01644.1.g00030.1.sm.mkhc, Zpz_sc04799.1.g00010.1.am.mk, Zpz_sc00029.1.g00440.1.sm.mkhc, Zpz_sc00315.1.g00190.1.sm.mk, Zpz_sc01989.1.g00070.1.am.mk, Zpz_sc01895.1.g00050.1.sm.mkhc, Zpz_sc03796.1.g00010.1.sm.mkhc, Zpz_sc02239.1.g00090.1.am.mk, Zpz_sc00376.1.g00070.1.sm.mk, Zpz_sc00482.1.g00200.1.am.mk, Zpz_sc00546.1.g00220.1.sm.mkhc, Zpz_sc01811.1.g00150.1.am.mk,
Zpz_sc05903.1.g00010.1.sm.mk, Zpz_sc03940.1.g00020.1.sm.mk, Zpz_sc04450.1.g00040.1.am.mk, Zpz_sc03543.1.g00030.1.am.mk, Zpz_sc00157.1.g00180.1.sm.mk, Zpz_sc02690.1.g00090.1.am.mk, Zpz_sc02285.1.g00090.1.am.mk, Zpz_sc06750.1.g00020.1.sm.mkhc, Zpz_sc00621.1.g00250.1.sm.mk, Zpz_sc04051.1.g00050.1.am.mk, Zpz_sc01085.1.g00050.1.sm.mkhc, Zpz_sc00229.1.g00180.1.am.mk, Zpz_sc03830.1.g00020.1.am.mk, Zpz_sc00092.1.g00020.1.am.mk, Zpz_sc01946.1.g00090.1.sm.mkhc, Zpz_sc02173.1.g00160.1.am.mk, Zpz_sc00938.1.g00040.1.am.mk, Zpz_sc04772.1.g00010.1.am.mk, Zpz_sc02470.1.g00090.1.sm.mk, Zpz_sc00273.1.g00100.1.am.mk, Zpz_sc00362.1.g00150.1.sm.mk, Zpz_sc01175.1.g00040.1.sm.mk, Zpz_sc01857.1.g00140.1.am.mk, Zpz_sc00022.1.g00490.1.am.mk, Zpz_sc00322.1.g00460.1.am.mkhc,
Zpz_sc00060.1.g00320.1.am.mk, Zpz_sc00284.1.g00010.1.am.mk, Zpz_sc00735.1.g00030.1.am.mk, Zpz_sc00065.1.g00220.1.am.mk, Zpz_sc01116.1.g00050.1.am.mk, Zpz_sc01732.1.g00050.1.am.mk, Zpz_sc03461.1.g00060.1.sm.mk, Zpz_sc03743.1.g00010.1.am.mk, Zpz_sc00290.1.g00100.1.am.mk, Zpz_sc02015.1.g00070.1.am.mk, Zpz_sc01927.1.g00080.1.am.mkhc, Zpz_sc04390.1.g00010.1.am.mk, Zpz_sc00947.1.g00210.1.sm.mkhc, Zpz_sc01962.1.g00040.1.sm.mk, Zpz_sc00465.1.g00280.1.am.mk, Zpz_sc02137.1.g00080.1.sm.mkhc, Zpz_sc02513.1.g00050.1.sm.mk, Zpz_sc00665.1.g00030.1.am.mkhc, Zpz_sc00797.1.g00150.1.sm.mk, Zpz_sc00331.1.g00010.1.am.mk, Zpz_sc05447.1.g00010.1.am.mk, Zpz_sc00998.1.g00110.1.am.mk, Zpz_sc09075.1.g00010.1.am.mk, Zpz_sc04947.1.g00010.1.am.mk, Zpz_sc03338.1.g00010.1.am.mk,
Zpz_sc00048.1.g00350.1.sm.mk, Zpz_sc03013.1.g00040.1.sm.mkhc, Zpz_sc04211.1.g00020.1.am.mk, Zpz_sc03380.1.g00050.1.am.mk, Zpz_sc00576.1.g00070.1.am.mk, Zpz_sc02075.1.g00180.1.sm.mk, Zpz_sc01771.1.g00080.1.sm.mk, Zpz_sc01655.1.g00050.1.am.mk, Zpz_sc00728.1.g00070.1.am.mk, Zpz_sc02117.1.g00040.1.am.mk, Zpz_sc01394.1.g00190.1.am.mk, Zpz_sc00144.1.g00040.1.sm.mkhc, Zpz_sc02113.1.g00060.1.am.mk, Zpz_sc00946.1.g00180.1.sm.mkhc, Zpz_sc06328.1.g00010.1.am.mk, Zpz_sc01006.1.g00020.1.am.mk, Zpz_sc00001.1.g00790.1.am.mkhc, Zpz_sc01728.1.g00090.1.am.mk, Zpz_sc04733.1.g00010.1.am.mk, Zpz_sc04403.1.g00040.1.am.mk, Zpz_sc00045.1.g00740.1.am.mk, Zpz_sc01522.1.g00090.1.am.mk, Zpz_sc00653.1.g00130.1.sm.mkhc, Zpz_sc00104.1.g00030.1.sm.mkhc, Zpz_sc00523.1.g00180.1.sm.mk,
Zpz_sc00013.1.g00570.1.am.mk, Zpz_sc01541.1.g00090.1.am.mk, Zpz_sc06418.1.g00010.1.am.mk, Zpz_sc05486.1.g00020.1.am.mk, Zpz_sc00459.1.g00090.1.sm.mkhc, Zpz_sc00015.1.g00170.1.am.mk, Zpz_sc00582.1.g00130.1.am.mkhc, Zpz_sc00144.1.g00050.1.am.mk, Zpz_sc00162.1.g00170.1.am.mk, Zpz_sc02016.1.g00190.1.sm.mk, Zpz_sc00578.1.g00220.1.am.mk, Zpz_sc00228.1.g00060.1.am.mk, Zpz_sc02785.1.g00010.1.am.mk, Zpz_sc00816.1.g00240.1.am.mk, Zpz_sc00261.1.g00380.1.sm.mkhc, Zpz_sc00341.1.g00330.1.am.mk, Zpz_sc00168.1.g00070.1.am.mk, Zpz_sc02413.1.g00050.1.am.mk, Zpz_sc01996.1.g00030.1.am.mk, Zpz_sc00426.1.g00040.1.sm.mkhc, Zpz_sc01346.1.g00120.1.am.mk, Zpz_sc00206.1.g00280.1.am.mk, Zpz_sc00182.1.g00030.1.sm.mkhc, Zpz_sc02272.1.g00080.1.am.mk, Zpz_sc01730.1.g00100.1.sm.mk,
Zpz_sc01198.1.g00200.1.am.mk, Zpz_sc03019.1.g00020.1.sm.mk, Zpz_sc00129.1.g00130.1.am.mk, Zpz_sc00076.1.g00060.1.am.mk, Zpz_sc00460.1.g00200.1.sm.mk, Zpz_sc02017.1.g00030.1.am.mk, Zpz_sc01021.1.g00020.1.am.mk, Zpz_sc00589.1.g00200.1.am.mk, Zpz_sc02799.1.g00050.1.sm.mk, Zpz_sc02030.1.g00080.1.am.mk, Zpz_sc00235.1.g00030.1.am.mk, Zpz_sc03210.1.g00030.1.am.mk, Zpz_sc00508.1.g00060.1.sm.mk, Zpz_sc00899.1.g00220.1.am.mk, Zpz_sc02323.1.g00050.1.am.mk, Zpz_sc03019.1.g00030.1.sm.mk, Zpz_sc02118.1.g00080.1.sm.mk, Zpz_sc00086.1.g00260.1.am.mk, Zpz_sc00056.1.g00280.1.am.mk, Zpz_sc01077.1.g00020.1.am.mkhc, Zpz_sc00363.1.g00320.1.am.mk, Zpz_sc00225.1.g00120.1.sm.mkhc, Zpz_sc00635.1.g00210.1.am.mkhc, Zpz_sc00083.1.g00300.1.am.mk, Zpz_sc00316.1.g00340.1.am.mk,
Zpz_sc00033.1.g00750.1.am.mk, Zpz_sc00010.1.g00080.1.am.mk, Zpz_sc00021.1.g00690.1.am.mk, Zpz_sc01897.1.g00050.1.sm.mk, Zpz_sc00168.1.g00050.1.sm.mkhc, Zpz_sc02996.1.g00030.1.am.mk, Zpz_sc00821.1.g00060.1.am.mkhc, Zpz_sc01663.1.g00160.1.sm.mk, Zpz_sc01212.1.g00040.1.sm.mkhc, Zpz_sc05026.1.g00040.1.am.mk, Zpz_sc00948.1.g00100.1.am.mk, Zpz_sc00477.1.g00150.1.am.mk, Zpz_sc01876.1.g00050.1.am.mkhc, Zpz_sc00428.1.g00110.1.sm.mk, Zpz_sc00103.1.g00230.1.sm.mkhc, Zpz_sc03358.1.g00030.1.am.mk, Zpz_sc04374.1.g00040.1.am.mk, Zpz_sc02377.1.g00090.1.am.mk, Zpz_sc01094.1.g00070.1.am.mk, Zpz_sc00032.1.g00070.1.sm.mkhc, Zpz_sc00802.1.g00200.1.am.mk, Zpz_sc05111.1.g00010.1.am.mk, Zpz_sc03526.1.g00080.1.sm.mk, Zpz_sc01285.1.g00070.1.sm.mk, Zpz_sc00665.1.g00320.1.am.mk,
Zpz_sc00627.1.g00300.1.sm.mkhc, Zpz_sc00939.1.g00200.1.sm.mkhc, Zpz_sc00036.1.g00590.1.am.mk, Zpz_sc00986.1.g00140.1.sm.mk, Zpz_sc06164.1.g00010.1.sm.mk, Zpz_sc00876.1.g00060.1.am.mk, Zpz_sc00854.1.g00110.1.am.mk, Zpz_sc00499.1.g00220.1.am.mk, Zpz_sc00756.1.g00020.1.am.mk, Zpz_sc03534.1.g00040.1.sm.mk, Zpz_sc02161.1.g00100.1.am.mk, Zpz_sc00410.1.g00030.1.sm.mk, Zpz_sc04281.1.g00010.1.am.mk, Zpz_sc00462.1.g00170.1.am.mk, Zpz_sc06186.1.g00010.1.am.mk, Zpz_sc06109.1.g00010.1.am.mk, Zpz_sc02374.1.g00040.1.am.mk, Zpz_sc00031.1.g00320.1.sm.mk, Zpz_sc00210.1.g00050.1.am.mk, Zpz_sc01220.1.g00120.1.am.mk, Zpz_sc00109.1.g00700.1.am.mk, Zpz_sc02282.1.g00030.1.sm.mk, Zpz_sc05055.1.g00010.1.am.mk, Zpz_sc01403.1.g00100.1.am.mk, Zpz_sc02817.1.g00030.1.am.mk,
Zpz_sc00693.1.g00020.1.am.mkhc, Zpz_sc00210.1.g00300.1.am.mk, Zpz_sc03028.1.g00030.1.am.mk, Zpz_sc00708.1.g00190.1.am.mkhc, Zpz_sc00127.1.g00200.1.sm.mkhc, Zpz_sc02340.1.g00050.1.am.mk, Zpz_sc00282.1.g00150.1.sm.mk, Zpz_sc02644.1.g00060.1.am.mk, Zpz_sc02999.1.g00030.1.am.mk, Zpz_sc04903.1.g00010.1.sm.mk, Zpz_sc00785.1.g00110.1.am.mk, Zpz_sc03818.1.g00030.1.sm.mk, Zpz_sc03211.1.g00020.1.sm.mkhc, Zpz_sc00347.1.g00220.1.am.mk, Zpz_sc00544.1.g00070.1.am.mk, Zpz_sc01454.1.g00240.1.sm.mkhc, Zpz_sc00375.1.g00450.1.sm.mk, Zpz_sc00835.1.g00170.1.sm.mkhc, Zpz_sc00557.1.g00130.1.sm.mk, Zpz_sc04079.1.g00020.1.am.mk, Zpz_sc00151.1.g00410.1.sm.mk, Zpz_sc01396.1.g00050.1.am.mk, Zpz_sc01330.1.g00130.1.sm.mk, Zpz_sc00737.1.g00070.1.am.mk, Zpz_sc03536.1.g00040.1.sm.mk,
Zpz_sc00302.1.g00170.1.am.mk, Zpz_sc01826.1.g00130.1.am.mk, Zpz_sc00213.1.g00020.1.am.mk, Zpz_sc00418.1.g00030.1.am.mk, Zpz_sc01289.1.g00180.1.sm.mk, Zpz_sc00004.1.g00440.1.am.mk, Zpz_sc00776.1.g00070.1.am.mk, Zpz_sc01241.1.g00230.1.am.mk, Zpz_sc00852.1.g00100.1.am.mk, Zpz_sc00404.1.g00080.1.sm.mkhc, Zpz_sc00237.1.g00370.1.am.mk, Zpz_sc00358.1.g00010.1.am.mk, Zpz_sc00011.1.g00100.1.am.mk, Zpz_sc02512.1.g00020.1.sm.mk, Zpz_sc02114.1.g00040.1.am.mk, Zpz_sc00829.1.g00060.1.sm.mk, Zpz_sc01471.1.g00030.1.sm.mkhc, Zpz_sc01945.1.g00020.1.sm.mkhc, Zpz_sc00638.1.g00070.1.am.mkhc, Zpz_sc02824.1.g00050.1.am.mk, Zpz_sc00160.1.g00420.1.sm.mkhc, Zpz_sc01042.1.g00060.1.am.mk, Zpz_sc04147.1.g00010.1.sm.mkhc, Zpz_sc03223.1.g00030.1.am.mk, Zpz_sc00699.1.g00120.1.sm.mkhc,
Zpz_sc01027.1.g00110.1.sm.mk, Zpz_sc00018.1.g00100.1.am.mk, Zpz_sc00534.1.g00130.1.am.mk, Zpz_sc00146.1.g00290.1.am.mk, Zpz_sc02730.1.g00080.1.sm.mk, Zpz_sc02112.1.g00150.1.sm.mkhc, Zpz_sc00129.1.g00260.1.am.mk, Zpz_sc00071.1.g00130.1.am.mk, Zpz_sc00507.1.g00020.1.am.mk, Zpz_sc00475.1.g00020.1.am.mk, Zpz_sc00363.1.g00330.1.sm.mk, Zpz_sc00294.1.g00230.1.am.mk, Zpz_sc03028.1.g00090.1.sm.mkhc, Zpz_sc00471.1.g00080.1.sm.mk, Zpz_sc03138.1.g00010.1.sm.mkhc, Zpz_sc04748.1.g00010.1.am.mk, Zpz_sc03737.1.g00030.1.am.mk, Zpz_sc02701.1.g00010.1.am.mk, Zpz_sc00203.1.g00040.1.am.mk, Zpz_sc02524.1.g00060.1.sm.mkhc, Zpz_sc00141.1.g00220.1.am.mk, Zpz_sc01084.1.g00030.1.sm.mk, Zpz_sc00821.1.g00090.1.am.mk, Zpz_sc04299.1.g00060.1.es.mkhc, Zpz_sc01801.1.g00100.1.am.mkhc,
Zpz_sc01680.1.g00120.1.am.mk, Zpz_sc00041.1.g00310.1.am.mk, Zpz_sc03997.1.g00070.1.am.mk, Zpz_sc00218.1.g00240.1.am.mk, Zpz_sc01913.1.g00050.1.sm.mk, Zpz_sc05671.1.g00010.1.am.mkhc, Zpz_sc00269.1.g00030.1.am.mk, Zpz_sc01458.1.g00180.1.am.mk, Zpz_sc00042.1.g00180.1.am.mk, Zpz_sc00147.1.g00160.1.am.mk, Zpz_sc01801.1.g00060.1.am.mk, Zpz_sc03932.1.g00050.1.am.mk, Zpz_sc00693.1.g00040.1.am.mk, Zpz_sc03383.1.g00100.1.am.mk, Zpz_sc00928.1.g00070.1.sm.mkhc, Zpz_sc01185.1.g00250.1.sm.mk, Zpz_sc01270.1.g00050.1.sm.mk, Zpz_sc02368.1.g00130.1.am.mk, Zpz_sc01014.1.g00080.1.am.mk, Zpz_sc02106.1.g00050.1.am.mk, Zpz_sc01089.1.g00080.1.sm.mk, Zpz_sc00184.1.g00070.1.am.mk, Zpz_sc00248.1.g00100.1.am.mk, Zpz_sc00491.1.g00240.1.am.mk, Zpz_sc00304.1.g00320.1.am.mk,
Zpz_sc00514.1.g00170.1.am.mk, Zpz_sc00269.1.g00130.1.sm.mk, Zpz_sc01344.1.g00030.1.am.mkhc, Zpz_sc00395.1.g00100.1.sm.mkhc, Zpz_sc00799.1.g00070.1.sm.mk, Zpz_sc01763.1.g00100.1.am.mk, Zpz_sc01056.1.g00180.1.sm.mkhc
